# Selenocompound metabolism - Mucispirillum schaedleri
KEGG pathway msch00450
Organism: Mucispirillum schaedleri (Prokaryotes > Bacteria > Deferribacterota > Mucispirillum)
Projected from a reference pathway through KEGG orthologs, so not all of it need apply to this organism.
Class: Metabolism > Metabolism of other amino acids

## Reactions
* Selenohomocysteine => L-Selenomethionine. Selenohomocysteine + 5-Methyltetrahydropteroyltri-L-glutamate <=> L-Selenomethionine + Tetrahydropteroyltri-L-glutamate (R09365, EC 2.1.1.13). Catalysed by 5-methyltetrahydrofolate--homocysteine methyltransferase: metH (N508_001827).
* L-Selenomethionine => Selenomethionyl-tRNA(Met). ATP + L-Selenomethionine + tRNA(Met) <=> AMP + Diphosphate + Selenomethionyl-tRNA(Met) (R04773, EC 6.1.1.10). Catalysed by methionyl-tRNA synthetase: metG (N508_000902).
* Selenite => Hydrogen selenide. Hydrogen selenide + 3 NADP+ + 3 H2O <=> Selenite + 3 NADPH + 5 H+ (R03596, EC 1.8.1.9). Catalysed by thioredoxin reductase (NADPH): trxB (N508_000466).
* Methylselenic acid => Methaneselenol. 2 NADPH + 2 H+ + Methylselenic acid <=> 2 NADP+ + 2 H2O + Methaneselenol (R09372, EC 1.8.1.9). Catalysed by thioredoxin reductase (NADPH): trxB.
